Organism: Fusarium mexicanum. Proteins placed by automatic annotation (unreviewed entries).

Sub-pathway: sulfite from sulfate
Step 1 of 3: sulfate adenylyltransferase (EC 2.7.7.4); adenylyl-sulfate kinase (EC 2.7.1.25). Genes: MET3 (FMEXI_9209, A0A8H5IMX8)
  sulfate + ATP + H(+) = adenosine 5'-phosphosulfate + diphosphate [RHEA:18133]
  adenosine 5'-phosphosulfate + ATP = 3'-phosphoadenylyl sulfate + ADP + H(+) [RHEA:24152]
Step 2 of 3: adenylyl-sulfate kinase (EC 2.7.1.25). Genes: FMEXI_11132 (A0A8H5IDJ2)
  adenosine 5'-phosphosulfate + ATP = 3'-phosphoadenylyl sulfate + ADP + H(+) [RHEA:24152]

Pathway: hydrogen sulfide biosynthesis (sulfur metabolism) in Fusarium mexicanum.
